Pathway: Nucleocytoplasmic transport - Anastrepha ludens (Mexican fruit fly)
KEGG pathway alud03013
Organism: Anastrepha ludens (Mexican fruit fly) (Eukaryotes > Animals > Insects > Diptera)
Projected from a reference pathway through KEGG orthologs, so not all of it need apply to this organism.
Class: Genetic Information Processing > Translation

The exchange of molecules between the nucleus and cytoplasm is mediated through nuclear pore complexes (NPCs) embedded in the nuclear envelope. The NPC is composed of highly conserved, distinct structural modules: the inner pore ring, the cytoplasmic and nuclear rings as well as the cytoplasmic filaments and the nuclear basket. Nuclear transport receptors (e.g. importins and exportins) mediate translocation of cargos through the NPC. Cargo proteins harbouring a nuclear export signal (NES) bind to exportins and Ran-GTP to form an export complex in the nucleoplasm. Nuclear export of bulk mRNA is provided by the non-karyopherin transport proteins TAP-p15 in a Ran-GTP-independent manner. Several EJC factors are known to function in mRNA export.

## Genes
128858010: aladin [K14320]
128863887: nucleoporin NUP42-like [K14321]
Gle1 (128867979): mRNA export factor Gle1 [K18723]
Dbp80 (128858575): DEAD-box helicase Dbp80 [K18655; EC 5.6.2.7]
Rae1 (128866273): protein Rae1 [K14298]
Nup98-96 (128855943): nuclear pore complex protein Nup98-Nup96 [K14297]
mbo (128858825): nuclear pore complex protein Nup88 [K14318]
Nup358 (128871768): E3 SUMO-protein ligase RanBP2 [K12172; EC 2.3.2.-]
RanGAP (128862744): ran GTPase-activating protein [K14319]
lwr (128862814): SUMO-conjugating enzyme UBC9-B [K10577]
Sumo (128857220): small ubiquitin-related modifier 3 [K12160]
Nup160 (128858326): nuclear pore complex protein Nup160 homolog [K14303]
Nup75 (128867864): nuclear pore complex protein Nup75 [K14304]
Sec13 (128859693): protein SEC13 homolog [K14004]
Nup107 (128864146): nuclear pore complex protein Nup107 [K14301]
128855176: nuclear pore complex protein Nup133-like [K14300]
128855183: LOW QUALITY PROTEIN: nuclear pore complex protein Nup133-like [K14300]
128866064: nucleoporin seh1-like [K14299]
128866299: nucleoporin seh1-like [K14299]
Nup43 (128858385): nucleoporin Nup43 [K14305]
Nup37 (128866700): nucleoporin Nup37 [K14302]
Nup62 (128866820): nuclear pore glycoprotein p62 [K14306]
128865160: nuclear pore complex protein Nup58-like [K14307]
Nup58 (128871701): nuclear pore complex protein Nup58 [K14307]
Nup54 (128867156): probable nucleoporin Nup54 [K14308]
Nup205 (128858556): nuclear pore complex protein Nup205 [K14310]
Nup188 (128866225): nucleoporin Nup188 [K14311]
Nup154 (128863246): nuclear pore complex protein Nup154 [K14312]
128858459: nuclear pore complex protein Nup93-1-like [K14309]
Nup35 (128857327): nucleoporin Nup35 [K14313]
Ndc1 (128855616): nucleoporin Ndc1 [K14315]
Gp210 (128868613): nuclear pore membrane glycoprotein 210 [K14314]
Kr-h2 (128863835): Krueppel homolog 2 [K20724]
Mgtor (128868827): nucleoprotein TPR [K09291]
Nup50 (128865757): nuclear pore complex protein Nup50 [K14295]
Pen (128863782): importin subunit alpha [K15043]
Kap-alpha3 (128861810): importin subunit alpha-3 [K23583]
Kap-alpha1 (128859813): importin subunit alpha-7 [K15042]
Fs(2)Ket (128865399): importin subunit beta [K14293]
128859679: transportin-1-like [K18752]
128859681: transportin-1-like isoform X1 [K18752]
128859682: transportin-1-like [K18752]
Tnpo-SR (128863697): transportin-3 [K15436]
128861138: importin-4-like [K20221]
Karybeta3 (128871589): importin-5 [K20222]
msk (128860019): importin-7 [K20223]
Ipo9 (128862595): importin-9 [K20224]
Impbeta11 (128866578): importin-11 [K25201]
cdm (128863856): importin-13 [K25202]
128859879: uncharacterized protein LOC128859879 [K13151]
Snup (128859880): snurportin-1 [K13151]
emb (128862883): exportin-1 [K14290]
Cse1 (128864917): exportin-2 [K18423]
Ranbp21 (128859143): exportin-5 [K14289]
ebo (128858100): exportin-6 [K25204]
Ranbp16 (128856861): ran-binding protein 16 isoform X1 [K18460]
Ran (128859365): GTP-binding nuclear protein Ran [K07936]
eEF1alpha2 (128865880): elongation factor 1-alpha 2 [K03231]
eEF1alpha1 (128868551): elongation factor 1-alpha 1 [K03231]
Phax (128866893): phosphorylated adapter RNA export protein [K14291]
Cbp80 (128858675): nuclear cap-binding protein subunit 1 [K12882]
Cbp20 (128864014): nuclear cap-binding protein subunit 2 [K12883]
Nmd3 (128858900): 60S ribosomal export protein NMD3 [K07562]
tsu (128865858): RNA-binding protein 8A [K12876]
mago (128866575): protein mago nashi [K12877]
128855550: eukaryotic initiation factor 4A-III [K13025; EC 5.6.2.7]
Acn (128865224): apoptotic chromatin condensation inducer in the nucleus isoform X1 [K12875]
Bin1 (128869007): histone deacetylase complex subunit SAP18 [K14324]
RnpS1 (128863828): RNA-binding protein with serine-rich domain 1 [K14325]
Pnn (128866490): pinin isoform X1 [K13114]
Ref1 (128868560): THO complex subunit 4 [K12881]
Upf1 (128856891): regulator of nonsense transcripts 1 homolog [K14326; EC 5.6.2.5, 5.6.2.3]
Upf2 (128857059): regulator of nonsense transcripts 2 [K14327]
Upf3 (128867806): regulator of nonsense transcripts 3B [K14328]
sbr (128859322): nuclear RNA export factor 1 [K14284]
Nxt1 (128867414): NTF2-related export protein [K14285]
Hel25E (128863244): ATP-dependent RNA helicase WM6 [K12812; EC 5.6.2.7]
Pym (128859783): partner of Y14 and mago [K14294]
Hpr1 (128855267): THO complex subunit 1 [K12878]
tho2 (128865453): THO complex subunit 2 isoform X1 [K12879]
thoc5 (128865207): THO complex subunit 5 [K13174]
thoc6 (128860347): THO complex subunit 6 [K13175]
thoc7 (128855411): THO complex protein 7 [K13176]
tex (128860239): THO complex subunit 3 [K12880]
